Organism: Daucus carota
Source: MapMan bin assignment (PLAZA 5.0)

Genes assigned to this bin (7):
DCAR_012416, DCAR_002796, DCAR_005845, DCAR_005846, DCAR_012417, DCAR_018355, DCAR_012418

MapMan bin: Nutrient uptake > nitrogen assimilation > systemic nitrogen signalling > signalling polypeptide (CEPD)
Identifier: 25.1.1.3
Parent bin: Nutrient uptake > nitrogen assimilation > systemic nitrogen signalling
